Organism: Citrus clementina
Source: MapMan bin assignment (PLAZA 5.0)

Genes assigned to this bin (1):
- LOC18033554 (protein disulfide isomerase pTAC5, chloroplastic)

MapMan bin: RNA biosynthesis > organelle machinery > RNA polymerase activities > plastid-encoded RNA polymerase (PEP) complex > regulatory co-factor components > component TAC5
Identifier: 15.6.1.2.3.1
Parent bin: RNA biosynthesis > organelle machinery > RNA polymerase activities > plastid-encoded RNA polymerase (PEP) complex > regulatory co-factor components
